A KEGG organism pathway
Organism: Clostridium asparagiforme (Prokaryotes > Bacteria > Clostridia > Enterocloster)
Projected from a reference pathway through KEGG orthologs, so not all of it need apply to this organism.

[Reaction sequence 1]
1) D-Galactose <=> alpha-D-Galactose (R10619, EC 5.1.3.3). Catalysed by aldose 1-epimerase: NQ535_15360, NQ535_05430.
2) alpha-D-Galactose => alpha-D-Galactose 1-phosphate. ATP + alpha-D-Galactose <=> ADP + alpha-D-Galactose 1-phosphate (R01092, EC 2.7.1.6). Catalysed by galactokinase: NQ535_19745.
3) alpha-D-Galactose 1-phosphate + UDP-glucose <=> UDP-alpha-D-galactose + D-Glucose 1-phosphate. UDP-glucose + alpha-D-Galactose 1-phosphate <=> D-Glucose 1-phosphate + UDP-alpha-D-galactose (R00955, EC 2.7.7.12). Catalysed by UDPglucose--hexose-1-phosphate uridylyltransferase: galT (NQ535_20145).
4) UDP-alpha-D-galactose <=> UDP-glucose. UDP-glucose <=> UDP-alpha-D-galactose (R00291, EC 5.1.3.2). Catalysed by UDP-glucose 4-epimerase: galE (NQ535_16510).

[Further reactions]
* UDP-alpha-D-galactose <=> UDP-alpha-D-galactofuranose (R00505, EC 5.4.99.9). Catalysed by UDP-galactopyranose mutase: glf (NQ535_03405).
* D-Galactonate => 2-Dehydro-3-deoxy-D-galactonate. D-Galactonate <=> 2-Dehydro-3-deoxy-D-galactonate + H2O (R03033, EC 4.2.1.6). Catalysed by galactonate dehydratase: NQ535_17980, dgoD (NQ535_17990), NQ535_18665, dgoD (NQ535_22160), NQ535_01805, NQ535_27930, NQ535_28330, NQ535_07905.
* 2-Dehydro-3-deoxy-D-galactonate => 2-Dehydro-3-deoxy-6-phospho-D-galactonate. ATP + 2-Dehydro-3-deoxy-D-galactonate <=> ADP + 2-Dehydro-3-deoxy-6-phospho-D-galactonate (R03387, EC 2.7.1.58). Catalysed by 2-dehydro-3-deoxygalactonokinase: NQ535_21445, NQ535_25895, NQ535_27635.
* D-Tagatose 6-phosphate <=> D-Tagatose 1,6-bisphosphate. D-Tagatose 6-phosphate + ATP <=> D-Tagatose 1,6-bisphosphate + ADP (R03236, EC 2.7.1.11). Catalysed by 6-phosphofructokinase 1: pfkA (NQ535_12145); ATP-dependent phosphofructokinase / diphosphate-dependent phosphofructokinase: NQ535_27460, NQ535_08935.
* D-Tagatose 1,6-bisphosphate <=> Glycerone phosphate + D-Glyceraldehyde 3-phosphate (R01069, EC 4.1.2.40). Catalysed by tagatose 1,6-diphosphate aldolase GatY/KbaY: NQ535_05450.
* D-Tagatose 6-phosphate <=> D-Tagatose 1,6-bisphosphate. CTP + D-Tagatose 6-phosphate <=> CDP + D-Tagatose 1,6-bisphosphate (R03237, EC 2.7.1.11). Catalysed by 6-phosphofructokinase 1: pfkA.
* D-Tagatose 6-phosphate <=> D-Tagatose 1,6-bisphosphate. UTP + D-Tagatose 6-phosphate <=> UDP + D-Tagatose 1,6-bisphosphate (R03238, EC 2.7.1.11). Catalysed by 6-phosphofructokinase 1: pfkA.
* D-Tagatose 6-phosphate <=> D-Tagatose 1,6-bisphosphate. ITP + D-Tagatose 6-phosphate <=> IDP + D-Tagatose 1,6-bisphosphate (R03239, EC 2.7.1.11). Catalysed by 6-phosphofructokinase 1: pfkA.
* Galactitol => Galactitol 1-phosphate. Galactitol + Protein N(pi)-phospho-L-histidine <=> Galactitol 1-phosphate + Protein histidine (R05570, EC 2.7.1.200). Catalysed by galactitol PTS system EIIC component: NQ535_20255.
* Lactose => alpha-D-Glucose + D-Galactose. Lactose + H2O <=> alpha-D-Glucose + D-Galactose (R01678, EC 3.2.1.23). Catalysed by beta-galactosidase: NQ535_11595, NQ535_11600.
* alpha-D-Glucose <=> alpha-D-Glucose 6-phosphate. ATP + alpha-D-Glucose <=> ADP + alpha-D-Glucose 6-phosphate (R01786, EC 2.7.1.2). Catalysed by glucokinase: NQ535_19930, NQ535_02305.
* Galactan => D-Galactose. Galactan + H2O <=> D-Galactose + Galactan (R01105, EC 3.2.1.23). Catalysed by beta-galactosidase: NQ535_11595, NQ535_11600; beta-galactosidase: NQ535_06110.
* alpha-D-Galactosyl-(1->3)-1D-myo-inositol <=> D-Galactose + myo-Inositol. alpha-D-Galactosyl-(1->3)-1D-myo-inositol + H2O <=> myo-Inositol + D-Galactose (R01194, EC 3.2.1.22). Catalysed by alpha-galactosidase: NQ535_00165.
* Raffinose => Sucrose. Raffinose + H2O <=> D-Galactose + Sucrose (R01103, EC 3.2.1.22). Catalysed by alpha-galactosidase: NQ535_00165.
* Melibiose => D-Galactose + D-Glucose. Melibiose + H2O <=> D-Galactose + D-Glucose (R01101, EC 3.2.1.22). Catalysed by alpha-galactosidase: NQ535_00165.
* Stachyose => D-Galactose + Raffinose. Stachyose + H2O <=> Raffinose + D-Galactose (R03634, EC 3.2.1.22). Catalysed by alpha-galactosidase: NQ535_00165.
* D-Gal alpha 1->6D-Gal alpha 1->6D-Glucose => Melibiose + D-Galactose. D-Gal alpha 1->6D-Gal alpha 1->6D-Glucose + H2O <=> D-Galactose + Melibiose (R05549, EC 3.2.1.22). Catalysed by alpha-galactosidase: NQ535_00165.
* D-Glucose 1-phosphate <=> alpha-D-Glucose 6-phosphate (R00959, EC 5.4.2.2). Catalysed by phosphoglucomutase: NQ535_24730, NQ535_25085.
* 3-beta-D-Galactosyl-sn-glycerol <=> Glycerol + D-Galactose. 3-beta-D-Galactosyl-sn-glycerol + H2O <=> D-Galactose + Glycerol (R01104, EC 3.2.1.22). Catalysed by alpha-galactosidase: NQ535_00165.
* Epimelibiose <=> D-Mannose + D-Galactose. Epimelibiose + H2O <=> D-Mannose + D-Galactose (R01329, EC 3.2.1.22). Catalysed by alpha-galactosidase: NQ535_00165.
* Melibiitol <=> D-Sorbitol + D-Galactose. Melibiitol + H2O <=> D-Sorbitol + D-Galactose (R02926, EC 3.2.1.22). Catalysed by alpha-galactosidase: NQ535_00165.
* N-Acetyl-D-galactosamine => N-Acetyl-D-galactosamine 6-phosphate. N-Acetyl-D-galactosamine + Protein N(pi)-phospho-L-histidine <=> N-Acetyl-D-galactosamine 6-phosphate + Protein histidine (R08366, EC 2.7.1.-). Catalysed by N-acetylgalactosamine PTS system EIIA component: NQ535_13190; N-acetylgalactosamine PTS system EIIB component: NQ535_13200; N-acetylgalactosamine PTS system EIIC component: NQ535_13205; N-acetylgalactosamine PTS system EIID component: NQ535_13210.
* D-Galactosamine => D-Galactosamine 6-phosphate. D-Galactosamine + Protein N(pi)-phospho-L-histidine <=> D-Galactosamine 6-phosphate + Protein histidine (R08367, EC 2.7.1.-). Catalysed by N-acetylgalactosamine PTS system EIIA component: NQ535_13190.

Name of this pathway: Galactose metabolism - Clostridium asparagiforme
KEGG pathway casp00052
Class: Metabolism > Carbohydrate metabolism

[Modules complete in this genome]
* Galactose degradation, Leloir pathway, galactose => alpha-D-glucose-1P (M00632)
* UDP-Gal biosynthesis, Gal => UDP-Gal (M00554)
* UDP-Galf biosynthesis, UDP-Glc => UDP-Galf (M01004)
